Porphyrin metabolism - Cereibacter azotoformans
KEGG pathway cazt00860
Organism: Cereibacter azotoformans (Prokaryotes > Bacteria > Alphaproteobacteria > Cereibacter)
Derived from the reference map by orthology, which does not show that the pathway is active here.
Class: Metabolism > Metabolism of cofactors and vitamins

Porphyrins are a group of chemical compounds with the backbone ring structure consisting of four linked pyrrole units. Metal complexes of porphyrins, as well as those of corrinoids with the one-carbon shorter ring structure, play important biological roles. They include iron-containing heme, magnesium-containing chlorophyll, nickel-containing coenzyme F430 and cobalt-containing cobamide (such as vitamin B12 coenzyme) as shown in this map.

Heme biosynthesis, plants and bacteria, glutamate => heme (module M00121, partly present)
1) L-Glutamate => L-Glutamyl-tRNA(Glu). tRNA(Glu) + L-Glutamate + ATP <=> L-Glutamyl-tRNA(Glu) + Diphosphate + AMP (R05578, EC 6.1.1.17). Catalysed by glutamyl-tRNA synthetase: gltX (LV780_01700), gltX (LV780_12165).
2) L-Glutamyl-tRNA(Glu) => (S)-4-Amino-5-oxopentanoate. Reaction R04109. No gene is listed for this step.
3) (S)-4-Amino-5-oxopentanoate => 5-Aminolevulinate. 5-Aminolevulinate <=> (S)-4-Amino-5-oxopentanoate (R02272, EC 5.4.3.8). Catalysed by glutamate-1-semialdehyde 2,1-aminomutase: LV780_12620.
4) 5-Aminolevulinate => Porphobilinogen. 2 5-Aminolevulinate <=> Porphobilinogen + 2 H2O (R00036, EC 4.2.1.24). Catalysed by porphobilinogen synthase: hemB (LV780_06730).
5) Porphobilinogen => Hydroxymethylbilane. 4 Porphobilinogen + H2O <=> Hydroxymethylbilane + 4 Ammonia (R00084, EC 2.5.1.61). Catalysed by hydroxymethylbilane synthase: hemC (LV780_02460).
6) Hydroxymethylbilane => Uroporphyrinogen III. Hydroxymethylbilane <=> Uroporphyrinogen III + H2O (R03165, EC 4.2.1.75). Catalysed by uroporphyrinogen-III synthase: LV780_13325, LV780_21450.
7) Uroporphyrinogen III => Coproporphyrinogen III. Uroporphyrinogen III <=> Coproporphyrinogen III + 4 CO2 (R03197, EC 4.1.1.37). Catalysed by uroporphyrinogen decarboxylase: hemE (LV780_02455).
8) Coproporphyrinogen III => Protoporphyrinogen IX. Coproporphyrinogen III + Oxygen <=> Protoporphyrinogen IX + 2 CO2 + 2 H2O (R03220, EC 1.3.3.3). Catalysed by coproporphyrinogen III oxidase: hemF (LV780_02445). Alternatively: Coproporphyrinogen III + 2 S-Adenosyl-L-methionine <=> Protoporphyrinogen IX + 2 CO2 + 2 L-Methionine + 2 5'-Deoxyadenosine (R06895, EC 1.3.98.3). Catalysed by oxygen-independent coproporphyrinogen III oxidase: hemN (LV780_02360), hemN (LV780_04230).
9) Protoporphyrinogen IX => Protoporphyrin. Protoporphyrinogen IX + 3 Acceptor <=> Protoporphyrin + 3 Reduced acceptor (R12605, EC 1.3.99.-). Catalysed by protoporphyrinogen IX oxidase: hemJ (LV780_14695), LV780_17400.
10) Protoporphyrin => Heme. Protoporphyrin + Fe2+ <=> Heme + 2 H+ (R00310, EC 4.98.1.1). Catalysed by protoporphyrin/coproporphyrin ferrochelatase: hemH (LV780_14865).

Cobalamin biosynthesis, aerobic, uroporphyrinogen III => precorrin 2 => cobyrinate a,c-diamide (module M00925, partly present)
1) Uroporphyrinogen III => Precorrin 2. 2 S-Adenosyl-L-methionine + Uroporphyrinogen III <=> 2 S-Adenosyl-L-homocysteine + Precorrin 2 (R03194, EC 2.1.1.107). Catalysed by uroporphyrin-III C-methyltransferase: cobA (LV780_01490), cobA (LV780_06885).
2) Precorrin 2 => Precorrin 3A. S-Adenosyl-L-methionine + Precorrin 2 <=> S-Adenosyl-L-homocysteine + Precorrin 3A + H+ (R03948, EC 2.1.1.130). Catalysed by precorrin-2/cobalt-factor-2 C20-methyltransferase: LV780_06855.
3) Precorrin 3A => Precorrin 3B. Reaction R05217. No gene is listed for this step.
4) Precorrin 3B => Precorrin 4. S-Adenosyl-L-methionine + Precorrin 3B <=> S-Adenosyl-L-homocysteine + Precorrin 4 (R05180, EC 2.1.1.131). Catalysed by precorrin-3B C17-methyltransferase / cobalt-factor III methyltransferase: cobJ (LV780_06860).
5) Precorrin 4 => Precorrin 5. S-Adenosyl-L-methionine + Precorrin 4 <=> S-Adenosyl-L-homocysteine + Precorrin 5 (R05181, EC 2.1.1.133). Catalysed by precorrin-4/cobalt-precorrin-4 C11-methyltransferase: cobM (LV780_06880).
6) Precorrin 5 => Precorrin 6X. Precorrin 6X + Acetate + S-Adenosyl-L-homocysteine <=> Precorrin 5 + S-Adenosyl-L-methionine + H2O (R05219, EC 2.1.1.152). Catalysed by precorrin-6A synthase: cobF (LV780_06890).
7) Precorrin 6X => Precorrin 6Y. Precorrin 6Y + NADP+ <=> Precorrin 6X + NADPH + H+ (R05150, EC 1.3.1.54). Catalysed by precorrin-6A/cobalt-precorrin-6A reductase: LV780_06865.
8) Precorrin 6Y => Precorrin 8X. 2 S-Adenosyl-L-methionine + Precorrin 6Y <=> 2 S-Adenosyl-L-homocysteine + Precorrin 8X + CO2 (R05149, EC 2.1.1.132). Catalysed by precorrin-6B C5,15-methyltransferase / cobalt-precorrin-6B C5,C15-methyltransferase: cbiE (LV780_06870).
9) Precorrin 8X <=> Hydrogenobyrinate (R05177, EC 5.4.99.61). Catalysed by precorrin-8X/cobalt-precorrin-8 methylmutase: LV780_06850.
10) Hydrogenobyrinate => Hydrogenobyrinate a,c diamide. Hydrogenobyrinate + 2 L-Glutamine + 2 ATP + 2 H2O <=> Hydrogenobyrinate a,c diamide + 2 Orthophosphate + 2 L-Glutamate + 2 ADP (R05224, EC 6.3.5.9). Catalysed by cobyrinic acid a,c-diamide synthase: LV780_21400.
11) Hydrogenobyrinate a,c diamide => Cob(II)yrinate a,c diamide. Hydrogenobyrinate a,c diamide + Cobalt ion + ATP + H2O <=> Cob(II)yrinate a,c diamide + Orthophosphate + ADP + H+ (R05227, EC 6.6.1.2). Catalysed by cobaltochelatase CobN: cobN (LV780_06845); cobaltochelatase CobS: cobS (LV780_12245); cobaltochelatase CobT: cobT (LV780_12260).

Cobalamin biosynthesis, anaerobic, uroporphyrinogen III => sirohydrochlorin => cobyrinate a,c-diamide (module M00924, partly present)
1) Uroporphyrinogen III => Precorrin 2. Reaction R03194 (cobA), as in step 1 of module M00925.
2) Precorrin 2 => Sirohydrochlorin. Reaction R03947. No gene is listed for this step.
3) Sirohydrochlorin => Cobalt-sirohydrochlorin. Reaction R05807. No gene is listed for this step.
4) Cobalt-sirohydrochlorin => Cobalt-factor III. Cobalt-sirohydrochlorin + S-Adenosyl-L-methionine <=> Cobalt-factor III + S-Adenosyl-L-homocysteine (R05808, EC 2.1.1.151). Catalysed by precorrin-2/cobalt-factor-2 C20-methyltransferase: LV780_06855.
5) Cobalt-factor III => Cobalt-precorrin 4. S-Adenosyl-L-methionine + Cobalt-factor III + Reduced acceptor <=> S-Adenosyl-L-homocysteine + Cobalt-precorrin 4 + Acceptor (R11580, EC 2.1.1.272). Catalysed by precorrin-3B C17-methyltransferase / cobalt-factor III methyltransferase: cobJ.
6) Cobalt-precorrin 4 => Cobalt-precorrin 5A. Cobalt-precorrin 4 + S-Adenosyl-L-methionine <=> Cobalt-precorrin 5A + S-Adenosyl-L-homocysteine (R05810, EC 2.1.1.271). Catalysed by precorrin-4/cobalt-precorrin-4 C11-methyltransferase: cobM.
7) Cobalt-precorrin 5A => Cobalt-precorrin 5B. Cobalt-precorrin 5A + H2O <=> Cobalt-precorrin 5B + Acetaldehyde (R07772, EC 3.7.1.12). Catalysed by cobalt-precorrin 5A hydrolase: LV780_06875.
8) Cobalt-precorrin 5B => Cobalt-precorrin 6. Reaction R07773. No gene is listed for this step.
9) Cobalt-precorrin 6 => Cobalt-dihydro-precorrin 6. Cobalt-precorrin 6 + NADH + H+ <=> Cobalt-dihydro-precorrin 6 + NAD+ (R05812, EC 1.3.1.106). Catalysed by precorrin-6A/cobalt-precorrin-6A reductase: LV780_06865.
10) Cobalt-dihydro-precorrin 6 => Cobalt-precorrin 7. Cobalt-dihydro-precorrin 6 + S-Adenosyl-L-methionine <=> Cobalt-precorrin 7 + S-Adenosyl-L-homocysteine + CO2 (R07774, EC 2.1.1.196). Catalysed by precorrin-6B C5,15-methyltransferase / cobalt-precorrin-6B C5,C15-methyltransferase: cbiE.
11) Cobalt-precorrin 7 => Cobalt-precorrin 8. Cobalt-precorrin 7 + S-Adenosyl-L-methionine <=> Cobalt-precorrin 8 + S-Adenosyl-L-homocysteine (R07775, EC 2.1.1.289). Catalysed by precorrin-6B C5,15-methyltransferase / cobalt-precorrin-6B C5,C15-methyltransferase: cbiE.
12) Cobalt-precorrin 8 <=> Cobyrinate (R05814, EC 5.4.99.60). Catalysed by precorrin-8X/cobalt-precorrin-8 methylmutase: LV780_06850.
13) Cobyrinate => Cob(II)yrinate a,c diamide. Cobyrinate + 2 L-Glutamine + 2 ATP + 2 H2O <=> Cob(II)yrinate a,c diamide + 2 L-Glutamate + 2 ADP + 2 Orthophosphate (R05815, EC 6.3.5.11). Catalysed by cobyrinic acid a,c-diamide synthase: LV780_21400.

Cobalamin biosynthesis, cobyrinate a,c-diamide => cobalamin (module M00122, partly present)
1) Cob(II)yrinate a,c diamide => Adenosyl cobyrinate a,c diamide. 2 ATP + 2 Cob(II)yrinate a,c diamide + [Reduced NADPH---hemoprotein reductase] <=> 2 Triphosphate + 2 Adenosyl cobyrinate a,c diamide + [Oxidized NADPH---hemoprotein reductase] (R12184, EC 2.5.1.17). Catalysed by cob(I)alamin adenosyltransferase: LV780_11725; cob(I)alamin adenosyltransferase: cobO (LV780_06825).
2) Adenosyl cobyrinate a,c diamide => Adenosyl cobyrinate hexaamide. Adenosyl cobyrinate a,c diamide + 4 L-Glutamine + 4 ATP + 4 H2O <=> Adenosyl cobyrinate hexaamide + 4 L-Glutamate + 4 Orthophosphate + 4 ADP (R05225, EC 6.3.5.10). Catalysed by adenosylcobyric acid synthase: LV780_01710, LV780_20980, LV780_20985.
3) Adenosyl cobyrinate hexaamide => Adenosyl cobinamide. ATP + Adenosyl cobyrinate hexaamide + (R)-1-Aminopropan-2-ol <=> ADP + Orthophosphate + Adenosyl cobinamide (R07302, EC 6.3.1.10). Catalysed by cobalamin biosynthesis protein CobC: cobD (LV780_01745); adenosylcobinamide-phosphate synthase: cbiB (LV780_10705).
4) Adenosyl cobinamide => Adenosyl cobinamide phosphate. Adenosyl cobinamide + ATP <=> Adenosyl cobinamide phosphate + ADP (R05221, EC 2.7.1.156). Catalysed by adenosylcobinamide kinase / adenosylcobinamide-phosphate guanylyltransferase: cobU (LV780_02100). Alternatively: Adenosyl cobinamide + GTP <=> Adenosyl cobinamide phosphate + GDP (R06558, EC 2.7.1.156). Catalysed by adenosylcobinamide kinase / adenosylcobinamide-phosphate guanylyltransferase: cobU.
* Alternative to steps 3-4: Adenosyl cobyrinate hexaamide => Adenosyl cobinamide phosphate. Adenosyl cobyrinate hexaamide + D-1-Aminopropan-2-ol O-phosphate + ATP <=> Adenosyl cobinamide phosphate + ADP + Orthophosphate (R06529, EC 6.3.1.10). Catalysed by cobalamin biosynthesis protein CobC: cobD; adenosylcobinamide-phosphate synthase: cbiB.
5) Adenosyl cobinamide phosphate => Adenosine-GDP-cobinamide. Adenosyl cobinamide phosphate + GTP <=> Adenosine-GDP-cobinamide + Diphosphate (R05222, EC 2.7.7.62). Catalysed by adenosylcobinamide kinase / adenosylcobinamide-phosphate guanylyltransferase: cobU.
6) New starting compound: Dimethylbenzimidazole => N1-(5-Phospho-alpha-D-ribosyl)-5,6-dimethylbenzimidazole. Nicotinate D-ribonucleotide + Dimethylbenzimidazole <=> Nicotinate + N1-(5-Phospho-alpha-D-ribosyl)-5,6-dimethylbenzimidazole + H+ (R04148, EC 2.4.2.21). Catalysed by nicotinate-nucleotide--dimethylbenzimidazole phosphoribosyltransferase: cobT (LV780_04630).
7) N1-(5-Phospho-alpha-D-ribosyl)-5,6-dimethylbenzimidazole => alpha-Ribazole. Reaction R04594. No gene is listed for this step.
8) Adenosine-GDP-cobinamide + alpha-Ribazole => Cobamide coenzyme. Cobamide coenzyme + GMP <=> Adenosine-GDP-cobinamide + alpha-Ribazole (R05223, EC 2.7.8.26). Catalysed by adenosylcobinamide-GDP ribazoletransferase: cobS (LV780_04625).

Further reactions
* Coproporphyrin III => Fe-coproporphyrin III. Fe-coproporphyrin III + 2 H+ <=> Coproporphyrin III + Fe2+ (R11329, EC 4.99.1.9). Catalysed by protoporphyrin/coproporphyrin ferrochelatase: hemH.
* Glycine => 5-Aminolevulinate. Succinyl-CoA + Glycine <=> 5-Aminolevulinate + CoA + CO2 (R00830, EC 2.3.1.37). Catalysed by 5-aminolevulinate synthase: hemA (LV780_08195).
* Cob(I)yrinate a,c diamide => Adenosyl cobyrinate a,c diamide. Cob(I)yrinate a,c diamide + ATP <=> Adenosyl cobyrinate a,c diamide + Triphosphate (R05220, EC 2.5.1.17). Catalysed by cob(I)alamin adenosyltransferase: LV780_11725; cob(I)alamin adenosyltransferase: cobO.
* Uroporphyrinogen I => Coproporphyrinogen I. Uroporphyrinogen I <=> Coproporphyrinogen I + 4 CO2 (R04972, EC 4.1.1.37). Catalysed by uroporphyrinogen decarboxylase: hemE.
* Protoporphyrin => Magnesium protoporphyrin. ATP + Protoporphyrin + Magnesium cation + H2O <=> ADP + Orthophosphate + Magnesium protoporphyrin + 2 H+ (R03877, EC 6.6.1.1). Catalysed by magnesium chelatase subunit H: LV780_04385; magnesium chelatase subunit D: LV780_04455; magnesium chelatase subunit I: bchI (LV780_04460).
* Magnesium protoporphyrin => Magnesium protoporphyrin monomethyl ester. S-Adenosyl-L-methionine + Magnesium protoporphyrin <=> S-Adenosyl-L-homocysteine + Magnesium protoporphyrin monomethyl ester (R04237, EC 2.1.1.11). Catalysed by magnesium-protoporphyrin O-methyltransferase: bchM (LV780_04375).
* Magnesium protoporphyrin monomethyl ester => 13(1)-Hydroxy-magnesium-protoporphyrin IX 13-monomethyl ester. Magnesium protoporphyrin monomethyl ester + NADPH + H+ + Oxygen <=> 13(1)-Hydroxy-magnesium-protoporphyrin IX 13-monomethyl ester + NADP+ + H2O (R06265, EC 1.14.13.81). Catalysed by magnesium-protoporphyrin IX monomethyl ester (oxidative) cyclase: acsF (LV780_04345).
* 13(1)-Hydroxy-magnesium-protoporphyrin IX 13-monomethyl ester => 13(1)-Oxo-magnesium-protoporphyrin IX 13-monomethyl ester. 13(1)-Hydroxy-magnesium-protoporphyrin IX 13-monomethyl ester + NADPH + H+ + Oxygen <=> 13(1)-Oxo-magnesium-protoporphyrin IX 13-monomethyl ester + NADP+ + 2 H2O (R06266, EC 1.14.13.81). Catalysed by magnesium-protoporphyrin IX monomethyl ester (oxidative) cyclase: acsF.
* 13(1)-Oxo-magnesium-protoporphyrin IX 13-monomethyl ester => Divinylprotochlorophyllide. 13(1)-Oxo-magnesium-protoporphyrin IX 13-monomethyl ester + NADPH + H+ + Oxygen <=> Divinylprotochlorophyllide + NADP+ + 2 H2O (R06267, EC 1.14.13.81). Catalysed by magnesium-protoporphyrin IX monomethyl ester (oxidative) cyclase: acsF.
* Divinylprotochlorophyllide => Protochlorophyllide. Divinylprotochlorophyllide + 2 H+ <=> Protochlorophyllide (R06271). Catalysed by divinyl protochlorophyllide a 8-vinyl-reductase: bchJ (LV780_04425).
* Chlorophyllide => Chlorophyll a. Chlorophyllide + Phytyl diphosphate <=> Chlorophyll a + Diphosphate (R06284, EC 2.5.1.62). Catalysed by chlorophyll/bacteriochlorophyll a synthase: chlG (LV780_04430).
* Chlorophyllide => 3-Vinylbacteriochlorophyllide a. Chlorophyllide + 2 Reduced ferredoxin + ATP + H2O + 2 H+ <=> 3-Vinylbacteriochlorophyllide a + 2 Oxidized ferredoxin + ADP + Orthophosphate (R09053, EC 1.3.7.15). Catalysed by 3,8-divinyl chlorophyllide a/chlorophyllide a reductase subunit X: LV780_09075; 3,8-divinyl chlorophyllide a/chlorophyllide a reductase subunit Y: bchY (LV780_09070); 3,8-divinyl chlorophyllide a/chlorophyllide a reductase subunit Z: bchZ (LV780_09065).
* 3-Vinylbacteriochlorophyllide a => 3-Hydroxyethylbacteriochlorophyllide a. 3-Vinylbacteriochlorophyllide a + H2O <=> 3-Hydroxyethylbacteriochlorophyllide a (R09054, EC 4.2.1.165). Catalysed by 3-vinyl bacteriochlorophyllide hydratase: bchF (LV780_04400).
* 3-Hydroxyethylbacteriochlorophyllide a => Bacteriochlorophyllide a. 3-Hydroxyethylbacteriochlorophyllide a + NAD+ <=> Bacteriochlorophyllide a + NADH + H+ (R09055, EC 1.1.1.396). Catalysed by bacteriochlorophyllide a dehydrogenase: bchC (LV780_09080).
* Bacteriochlorophyllide b => Geranylgeranyl bacteriochlorophyllide b. Bacteriochlorophyllide b + Geranylgeranyl diphosphate <=> Geranylgeranyl bacteriochlorophyllide b + Diphosphate (R11517, EC 2.5.1.133). Catalysed by chlorophyll/bacteriochlorophyll a synthase: chlG.
* Geranylgeranyl bacteriochlorophyllide b => Bacteriochlorophyll b. Geranylgeranyl bacteriochlorophyllide b + 3 NADPH + 3 H+ <=> Bacteriochlorophyll b + 3 NADP+ (R11518, EC 1.3.1.111). Catalysed by geranylgeranyl diphosphate/geranylgeranyl-bacteriochlorophyllide a reductase: LV780_04440.
* Bacteriochlorophyllide a => Geranylgeranyl bacteriochlorophyllide a. Geranylgeranyl diphosphate + Bacteriochlorophyllide a <=> Geranylgeranyl bacteriochlorophyllide a + Diphosphate (R11514, EC 2.5.1.133). Catalysed by chlorophyll/bacteriochlorophyll a synthase: chlG.
* Geranylgeranyl bacteriochlorophyllide a => Bacteriochlorophyll a. Bacteriochlorophyll a + 3 NADP+ <=> Geranylgeranyl bacteriochlorophyllide a + 3 NADPH + 3 H+ (R11226, EC 1.3.1.111). Catalysed by geranylgeranyl diphosphate/geranylgeranyl-bacteriochlorophyllide a reductase: LV780_04440.
* Chlorophyllide => 3-Hydroxyethylchlorophyllide a. Chlorophyllide + H2O <=> 3-Hydroxyethylchlorophyllide a (R09059, EC 4.2.1.165). Catalysed by 3-vinyl bacteriochlorophyllide hydratase: bchF.
* 3-Hydroxyethylchlorophyllide a => 3-Hydroxyethylbacteriochlorophyllide a. 3-Hydroxyethylchlorophyllide a + 2 Reduced ferredoxin + ATP + H2O + 2 H+ <=> 3-Hydroxyethylbacteriochlorophyllide a + 2 Oxidized ferredoxin + ADP + Orthophosphate (R09060, EC 1.3.7.15). Catalysed by 3,8-divinyl chlorophyllide a/chlorophyllide a reductase subunit X: LV780_09075; 3,8-divinyl chlorophyllide a/chlorophyllide a reductase subunit Y: bchY; 3,8-divinyl chlorophyllide a/chlorophyllide a reductase subunit Z: bchZ.
* Chlorophyllide b => Chlorophyll b. Chlorophyllide b + Phytyl diphosphate <=> Chlorophyll b + Diphosphate (R09067, EC 2.5.1.62). Catalysed by chlorophyll/bacteriochlorophyll a synthase: chlG.
* Protochlorophyllide => Chlorophyllide. Chlorophyllide + Oxidized ferredoxin + 2 ADP + 2 Orthophosphate <=> Protochlorophyllide + Reduced ferredoxin + 2 ATP + 2 H2O (R06282, EC 1.3.7.7). Catalysed by light-independent protochlorophyllide reductase subunit L: bchL (LV780_04380); light-independent protochlorophyllide reductase subunit N: LV780_04395; light-independent protochlorophyllide reductase subunit B: LV780_04390.
* Divinyl chlorophyllide a => Chlorophyllide. Divinyl chlorophyllide a + NADPH + H+ <=> Chlorophyllide + NADP+ (R06272, EC 1.3.1.75). Catalysed by divinyl chlorophyllide a 8-vinyl-reductase: LV780_16135.
* Divinylprotochlorophyllide => Protochlorophyllide. Divinylprotochlorophyllide + NADPH + H+ <=> Protochlorophyllide + NADP+ (R06896, EC 1.3.1.75). Catalysed by divinyl chlorophyllide a 8-vinyl-reductase: LV780_16135.
* 13(1)-Oxo-magnesium-protoporphyrin IX 13-monomethyl ester => Divinylprotochlorophyllide. 13(1)-Oxo-magnesium-protoporphyrin IX 13-monomethyl ester + S-Adenosyl-L-methionine <=> Divinylprotochlorophyllide + 5'-Deoxyadenosine + L-Methionine (R06270, EC 1.21.98.3). Catalysed by anaerobic magnesium-protoporphyrin IX monomethyl ester cyclase: bchE (LV780_04420).
* 13(1)-Hydroxy-magnesium-protoporphyrin IX 13-monomethyl ester => 13(1)-Oxo-magnesium-protoporphyrin IX 13-monomethyl ester. 13(1)-Hydroxy-magnesium-protoporphyrin IX 13-monomethyl ester + S-Adenosyl-L-methionine <=> 13(1)-Oxo-magnesium-protoporphyrin IX 13-monomethyl ester + 5'-Deoxyadenosine + L-Methionine (R06269, EC 1.21.98.3). Catalysed by anaerobic magnesium-protoporphyrin IX monomethyl ester cyclase: bchE.
* Magnesium protoporphyrin monomethyl ester => 13(1)-Hydroxy-magnesium-protoporphyrin IX 13-monomethyl ester. Magnesium protoporphyrin monomethyl ester + S-Adenosyl-L-methionine + H2O <=> 13(1)-Hydroxy-magnesium-protoporphyrin IX 13-monomethyl ester + 5'-Deoxyadenosine + L-Methionine (R06268, EC 1.21.98.3). Catalysed by anaerobic magnesium-protoporphyrin IX monomethyl ester cyclase: bchE.
* Fe2+ => Fe3+. Oxygen + 4 Fe2+ + 4 H+ <=> 4 Fe3+ + 2 H2O (R00078, EC 1.16.3.1). Catalysed by bacterioferritin: bfr (LV780_12735), bfr (LV780_15370).
* Heme => Heme O. Heme + H2O + trans,trans-Farnesyl diphosphate <=> Heme O + Diphosphate (R07411, EC 2.5.1.141). Catalysed by heme o synthase: cyoE (LV780_02795).
* Heme O => Heme A. Heme O + H2O + 2 Acceptor <=> Heme A + 2 Reduced acceptor (R07412, EC 1.17.99.9). Catalysed by heme a synthase: LV780_16935.
* Heme => Biliverdin-IX-delta + Fe2+. Heme + 3 Reduced acceptor + 3 Oxygen <=> Biliverdin-IX-delta + CO + Fe2+ + 3 Acceptor + 3 H2O (R11816, EC 1.14.99.58). Catalysed by heme oxygenase (biliverdin-IX-beta and delta-forming): LV780_02260.
* Heme => Biliverdin-IX-beta + Fe2+. Heme + 3 Reduced acceptor + 3 Oxygen <=> Biliverdin-IX-beta + CO + Fe2+ + 3 Acceptor + 3 H2O (R11817, EC 1.14.99.58). Catalysed by heme oxygenase (biliverdin-IX-beta and delta-forming): LV780_02260.
* Cob(I)alamin => Cobamide coenzyme. ATP + Cob(I)alamin <=> Triphosphate + Cobamide coenzyme (R01492, EC 2.5.1.17). Catalysed by cob(I)alamin adenosyltransferase: LV780_11725; cob(I)alamin adenosyltransferase: cobO.
* Cobinamide => Adenosyl cobinamide. ATP + Cobinamide <=> Triphosphate + Adenosyl cobinamide (R07268, EC 2.5.1.17). Catalysed by cob(I)alamin adenosyltransferase: LV780_11725; cob(I)alamin adenosyltransferase: cobO.
